MapMan bin: Protein homeostasis > ubiquitin-proteasome system > ubiquitin-fold protein conjugation > ubiquitin conjugation (ubiquitylation) > ubiquitin-ligase E3 activities > RING-domain E3 ligase activities > RING-H2-class ligase activities > BTL-subclass ligase
Species: Elaeis guineensis
Database: MapMan bin assignment (PLAZA 5.0)
Identifier: 19.2.2.1.4.3.3.2
Parent bin: Protein homeostasis > ubiquitin-proteasome system > ubiquitin-fold protein conjugation > ubiquitin conjugation (ubiquitylation) > ubiquitin-ligase E3 activities > RING-domain E3 ligase activities > RING-H2-class ligase activities

Genes assigned to this bin (14):
- p5.00_sc00003_p0344
- p5.00_sc00189_p0027
- p5.00_sc00003_p0407
- p5.00_sc00086_p0054
- p5.00_sc00032_p0124
- p5.00_sc00336_p0005
- p5.00_sc00017_p0103
- p5.00_sc00172_p0013
- p5.00_sc00015_p0108
- p5.00_sc00033_p0180
- p5.00_sc00103_p0077
- p5.00_sc00069_p0034
- p5.00_sc00099_p0026
- p5.00_sc00003_p0006
